DTDP-L-rhamnose biosynthesis in Bacillus oleivorans

Class: Carbohydrate biosynthesis. Proteins placed by automatic annotation (unreviewed entries).

Member: dTDP-4-dehydrorhamnose 3,5-epimerase (EC 5.1.3.13). Genes: SAMN05877753_101405 (A0A285CHV1)
  dTDP-4-dehydro-6-deoxy-alpha-D-glucose = dTDP-4-dehydro-beta-L-rhamnose [RHEA:16969]
Other members. Genes: SAMN05877753_101406 (A0A285CHM2), SAMN05877753_110112 (A0A285D587)
